Organism: Anopheles farauti. Proteins placed by automatic annotation (unreviewed entries).

Other members. Genes: AFAF000278 (A0A182PZV4), AFAF000979 (A0A182Q136), AFAF001721 (A0A182Q2D6), AFAF003016 (A0A182Q4P1), AFAF003037 (A0A182Q4Q3), AFAF003550 (A0A182Q5N7), AFAF003856 (A0A182Q670), AFAF004426 (A0A182Q773), AFAF004558 (A0A182Q7G1), AFAF006028 (A0A182QA14), AFAF006078 (A0A182QA42), AFAF007766 (A0A182QD44), AFAF008084 (A0A182QDP0), AFAF008310 (A0A182QE45), AFAF008998 (A0A182QF92), AFAF010397 (A0A182QHQ2), AFAF010809 (A0A182QIF3), AFAF010853 (A0A182QIH1), AFAF011506 (A0A182QJI6), AFAF011623 (A0A182QJP9), AFAF012237 (A0A182QKU0), AFAF012238 (A0A182QKU1), AFAF012403 (A0A182QL45), AFAF012514 (A0A182QLC3), AFAF012611 (A0A182QLH9), AFAF013692 (A0A182QNF5), AFAF013724 (A0A182QNH4), AFAF014097 (A0A182QP62), AFAF015357 (A0A182QRE3), AFAF015489 (A0A182QRM6), AFAF015531 (A0A182QRQ2), AFAF017999 (A0A182QW06), AFAF018192 (A0A182QWD0), AFAF018238 (A0A182QWG1), AFAF019562 (A0A182QYR1), AFAF019706 (A0A182QYZ6), AFAF019744 (A0A182QZ23), AFAF020715 (A0A182R0S6), AFAF020972 (A0A182R178), AFAF020985 (A0A182R188), AFAF021002 (A0A182R195)

Pathway: protein ubiquitination (protein modification) in Anopheles farauti.
